A KEGG organism pathway
Organism: Herbaspirillum rubrisubalbicans (Prokaryotes > Bacteria > Betaproteobacteria > Herbaspirillum)
Derived from the reference map by orthology, which does not show that the pathway is active here.

Genes
Hrubri_2465: aspartate racemase [K01779; EC 5.1.1.13]

Compounds on the reference map, across all species
L-Serine; Viomycin; Bleomycin B2; Microcystin LR; Gramicidin S; Pristinamycin IA; Mycosubtilin; Tyrocidine; Fengycin; Surfactin; Lichenysin D; Iturin A; Bacillomycin D; Syringomycin; Bacitracin A; Aminomalonyl-[acp]; Colibactin

The pathway described above: Nonribosomal peptide structures - Herbaspirillum rubrisubalbicans
KEGG pathway hrb01054
Class: Metabolism > Metabolism of terpenoids and polyketides
